# Pancreatic secretion - Balaenoptera musculus (blue whale)
KEGG pathway bmus04972
Organism: Balaenoptera musculus (blue whale) (Eukaryotes > Animals > Mammals > Artiodactyla)
Derived from the reference map by orthology, which does not show that the pathway is active here.
Class: Organismal Systems > Digestive system

Interactions and regulation (reference wiring, genes placed by orthology)
- Key: -> activation, -| inhibition, => induced expression, =| repressed expression, --- binding, -+- dissociation, ..> indirect effect, -/- lost interaction, ... state change.
- Acetylcholine -> CHRM3
- CHRM3 -> GNAQ
- GNAQ -> PLCB4 group (PLCB4, PLCB1, PLCB2, PLCB3)
- PLCB4 group -> Diacylglycerol; D-myo-Inositol 1,4,5-trisphosphate
- Diacylglycerol -> PRKCA/PRKCB/PRKCG
- D-myo-Inositol 1,4,5-trisphosphate -> ITPR1/ITPR2/ITPR3
- CCK is linked to CCKAR (relation type not given)
- CCKAR -> GNAQ
- CCKAR -> CD38/BST1 (indirect effect)
- CD38/BST1 -> Cyclic ADP-ribose; Nicotinic acid adenine dinucleotide phosphate
- Cyclic ADP-ribose -> RYR2
- Nicotinic acid adenine dinucleotide phosphate -> TPCN2
- Calcium cation ..> KCNQ1
- Calcium cation -> CLCA1/CLCA2/118898378 [CLCA3_4]; KCNMA1
- Calcium cation -> RYR2
- SCT is linked to SCTR (relation type not given)
- SCTR -> GNAS/118882033 [GNAS]
- GNAS/118882033 [GNAS] -> ADCY1 group (ADCY1, ADCY2, ADCY3, ADCY4, ADCY5, ADCY6, ADCY7, ADCY8, ADCY9)
- ADCY1 group -> 3',5'-Cyclic AMP
- 3',5'-Cyclic AMP -> KCNMA1; CFTR (indirect effect)

Genes
- PLA2G3 (118879991): group 3 secretory phospholipase A2 isoform X1 [K01047; EC 3.1.1.4]
- PLA2G1B (118880181): phospholipase A2 [K01047; EC 3.1.1.4]
- 118880603: group IID secretory phospholipase A2-like [K01047; EC 3.1.1.4]
- PLA2G10 (118881236): group 10 secretory phospholipase A2 [K01047; EC 3.1.1.4]
- PLA2G2F (118882306): group IIF secretory phospholipase A2 [K01047; EC 3.1.1.4]
- PLA2G12B (118882941): group XIIB secretory phospholipase A2-like protein isoform X1 [K01047; EC 3.1.1.4]
- 118885583: phospholipase A2 group V-like [K01047; EC 3.1.1.4]
- 118885926: group IIE secretory phospholipase A2-like [K01047; EC 3.1.1.4]
- PLA2G12A (118895857): group XIIA secretory phospholipase A2 [K01047; EC 3.1.1.4]
- 118880646: pancreatic alpha-amylase [K01176; EC 3.2.1.1]
- CD38 (118895218): ADP-ribosyl cyclase/cyclic ADP-ribose hydrolase 1 [K01242; EC 3.2.2.6, 2.4.99.20]
- CPB1 (118894504): carboxypeptidase B [K01291; EC 3.4.17.2]
- CPA2 (118900746): LOW QUALITY PROTEIN: carboxypeptidase A2 [K01298; EC 3.4.17.15]
- CPB2 (118884013): carboxypeptidase B2 [K01300; EC 3.4.17.20]
- 118885186: chymotrypsinogen B-like [K01310; EC 3.4.21.1]
- 118885308: chymotrypsinogen B [K01310; EC 3.4.21.1]
- 118885609: chymotrypsinogen 2 [K01310; EC 3.4.21.1]
- 118902070: chymotrypsin A-like [K01310; EC 3.4.21.1]
- 118900481: anionic trypsin isoform X1 [K01312; EC 3.4.21.4]
- 118900921: trypsin [K01312; EC 3.4.21.4]
- 118903169: chymotrypsin-like elastase family member 3B [K01345; EC 3.4.21.70]
- 118881162: chymotrypsin-like elastase family member 2A [K01346; EC 3.4.21.71]
- FXYD2 (118899298): sodium/potassium-transporting ATPase subunit gamma isoform X1 [K01538]
- ATP1A3 (118885866): sodium/potassium-transporting ATPase subunit alpha-3 isoform X1 [K01539; EC 7.2.2.13]
- 118891264: sodium/potassium-transporting ATPase subunit alpha-4 [K01539; EC 7.2.2.13]
- ATP1A2 (118891267): sodium/potassium-transporting ATPase subunit alpha-2 isoform X1 [K01539; EC 7.2.2.13]
- ATP1A1 (118892615): sodium/potassium-transporting ATPase subunit alpha-1 [K01539; EC 7.2.2.13]
- ATP1B2 (118886639): sodium/potassium-transporting ATPase subunit beta-2 [K01540]
- ATP1B4 (118888893): protein ATP1B4 isoform X1 [K01540]
- ATP1B1 (118892873): sodium/potassium-transporting ATPase subunit beta-1 [K01540]
- ATP1B3 (118894625): sodium/potassium-transporting ATPase subunit beta-3 [K01540]
- 118899485: sodium/potassium-transporting ATPase subunit beta-3-like [K01540]
- PRKCA (118886504): protein kinase C alpha type isoform X1 [K02677; EC 2.7.11.13]
- CHRM3 (118882286): muscarinic acetylcholine receptor M3 [K04131]
- CCKAR (118895663): LOW QUALITY PROTEIN: cholecystokinin receptor type A [K04194]
- RAP1A (118897636): Ras-related protein Rap-1A [K04353]
- RAC1 (118881721): ras-related C3 botulinum toxin substrate 1 isoform X1 [K04392]
- 118904177: ras-related C3 botulinum toxin substrate 1-like [K04392]
- RHOA (118903118): transforming protein RhoA [K04513]
- SCTR (118897701): secretin receptor isoform X1 [K04588]
- GNAS (118882031): guanine nucleotide-binding protein G(s) subunit alpha isoforms XLas isoform X1 [K04632]
- 118882033: neuroendocrine secretory protein 55-like [K04632]
- GNAQ (118897318): guanine nucleotide-binding protein G(q) subunit alpha [K04634]
- KCNQ1 (118899714): potassium voltage-gated channel KQT-like subfamily member 1 [K04926]
- KCNMA1 (118882984): potassium large conductance calcium-activated channel subfamily M alpha member 1 [K04936]
- ITPR1 (118903530): inositol 1,4,5-triphosphate receptor type 1 [K04958]
- ITPR2 (118901583): inositol 1,4,5-triphosphate receptor type 2 [K04959]
- ITPR3 (118903133): inositol 1,4,5-triphosphate receptor type 3 [K04960]
- RYR2 (118882498): LOW QUALITY PROTEIN: ryanodine receptor 2 [K04962]
- TRPC1 (118894316): transient receptor potential cation channel subfamily C member 1 [K04964]
- CLCA1 (118898328): calcium-activated chloride channel regulator 1 [K05027]
- CLCA2 (118884158): calcium-activated chloride channel regulator 2 [K05028]
- 118898378: calcium-activated chloride channel regulator 3/4 [K05030]
- CFTR (118901296): cystic fibrosis transmembrane conductance regulator isoform X1 [K05031; EC 5.6.1.6]
- CCK (118904039): cholecystokinin [K05226]
- SCT (118898833): secretin [K05263]
- SLC9A1 (118884016): sodium/hydrogen exchanger 1 isoform X1 [K05742]
- ATP2B3 (118889034): plasma membrane calcium-transporting ATPase 3 isoform X1 [K05850; EC 7.2.2.10]
- ATP2B4 (118892526): plasma membrane calcium-transporting ATPase 4 isoform X1 [K05850; EC 7.2.2.10]
- ATP2B1 (118901613): plasma membrane calcium-transporting ATPase 1 isoform X1 [K05850; EC 7.2.2.10]
- ATP2B2 (118903863): plasma membrane calcium-transporting ATPase 2 isoform X1 [K05850; EC 7.2.2.10]
- ATP2A1 (118881497): sarcoplasmic/endoplasmic reticulum calcium ATPase 1 isoform X1 [K05853; EC 7.2.2.10]
- ATP2A3 (118887455): sarcoplasmic/endoplasmic reticulum calcium ATPase 3 isoform X1 [K05853; EC 7.2.2.10]
- ATP2A2 (118906808): sarcoplasmic/endoplasmic reticulum calcium ATPase 2 isoform X1 [K05853; EC 7.2.2.10]
- PLCB4 (118881432): LOW QUALITY PROTEIN: 1-phosphatidylinositol 4,5-bisphosphate phosphodiesterase beta-4 [K05858; EC 3.1.4.11]
- PLCB1 (118881571): 1-phosphatidylinositol 4,5-bisphosphate phosphodiesterase beta-1 isoform X1 [K05858; EC 3.1.4.11]
- PLCB2 (118889857): LOW QUALITY PROTEIN: 1-phosphatidylinositol 4,5-bisphosphate phosphodiesterase beta-2 [K05858; EC 3.1.4.11]
- PLCB3 (118899866): 1-phosphatidylinositol 4,5-bisphosphate phosphodiesterase beta-3 [K05858; EC 3.1.4.11]
- 118898513: ras-related protein Rap-1b [K07836]
- 118900105: ras-related protein Rap-1b-like [K07836]
- RAP1B (118901719): ras-related protein Rap-1b [K07836]
- RAB3D (118893323): ras-related protein Rab-3D [K07884]
- RAB27B (118880219): ras-related protein Rab-27B [K07886]
- RAB8A (118893304): ras-related protein Rab-8A [K07901]
- RAB11A (118889547): ras-related protein Rab-11A [K07904]
- ADCY1 (118900990): adenylate cyclase type 1 isoform X1 [K08041; EC 4.6.1.1]
- ADCY2 (118893277): adenylate cyclase type 2 isoform X1 [K08042; EC 4.6.1.1]
- ADCY3 (118905966): adenylate cyclase type 3 isoform X1 [K08043; EC 4.6.1.1]
- ADCY4 (118891059): adenylate cyclase type 4 isoform X1 [K08044; EC 4.6.1.1]
- ADCY5 (118894820): adenylate cyclase type 5 isoform X1 [K08045; EC 4.6.1.1]
- ADCY6 (118902170): adenylate cyclase type 6 isoform X1 [K08046; EC 4.6.1.1]
- ADCY7 (118884739): LOW QUALITY PROTEIN: adenylate cyclase type 7 [K08047; EC 4.6.1.1]
- ADCY8 (118883477): adenylate cyclase type 8 isoform X1 [K08048; EC 4.6.1.1]
- ADCY9 (118881054): adenylate cyclase type 9 [K08049; EC 4.6.1.1]
- CPA1 (118901213): carboxypeptidase A1 [K08779; EC 3.4.17.1]
- CPA3 (118894553): LOW QUALITY PROTEIN: mast cell carboxypeptidase A [K08780; EC 3.4.17.1]
- CTRL (118884624): chymotrypsin-like protease [K09632; EC 3.4.21.-]
- SLC12A2 (118892440): solute carrier family 12 (sodium/potassium/chloride transporter), member 2 [K10951]
- CEL (118896781): LOW QUALITY PROTEIN: bile salt-activated lipase [K12298; EC 3.1.1.3, 3.1.1.13]
- SLC4A4 (118895416): electrogenic sodium bicarbonate cotransporter 1 isoform X1 [K13575]
- SLC4A2 (118901141): anion exchange protein 2 isoform X1 [K13855]
- 118882701: pancreatic triacylglycerol lipase [K14073; EC 3.1.1.3]
- 118882764: inactive pancreatic lipase-related protein 1 [K14074; EC 3.1.1.3]
- 118882891: pancreatic lipase-related protein 2 [K14075; EC 3.1.1.3]
- TPCN2 (118899993): two pore calcium channel protein 2 [K14077]
- SLC26A3 (118900975): solute carrier family 26 (chloride anion exchanger), member 3 [K14078]
- BST1 (118895232): ADP-ribosyl cyclase/cyclic ADP-ribose hydrolase 2 isoform X1 [K18152; EC 3.2.2.6, 2.4.99.20]
- CA2 (118883854): carbonic anhydrase 2 [K18245; EC 4.2.1.1]
- PRKCB (118881786): protein kinase C beta type isoform X1 [K19662; EC 2.7.11.13]
- PRKCG (118884764): protein kinase C gamma type [K19663; EC 2.7.11.13]
